Heme O biosynthesis in Pontibacter lucknowensis

Class: Porphyrin-containing compound metabolism. Proteins placed by automatic annotation (unreviewed entries).

Sub-pathway: heme O from protoheme
Step 1 of 1: heme o synthase (EC 2.5.1.141). Genes: ctaB (SAMN05421545_0027, A0A1N6SYF1)
  heme b + (2E,6E)-farnesyl diphosphate + H2O = Fe(II)-heme o + diphosphate [RHEA:28070]
